Pathway: Inositol phosphate metabolism - Psychromonas ingrahamii
KEGG pathway pin00562
Organism: Psychromonas ingrahamii (Prokaryotes > Bacteria > other Gammaproteobacteria > Psychromonas)
The steps and any description are KEGG's general ones. This genome's genes are matched to them by orthology.
Class: Metabolism > Carbohydrate metabolism

Reactions:
  1D-myo-Inositol 3-phosphate => myo-Inositol. 1D-myo-Inositol 3-phosphate + H2O <=> myo-Inositol + Orthophosphate (R01187, EC 3.1.3.25). Catalysed by myo-inositol-1(or 4)-monophosphatase: Ping_1321.
  Inositol 1-phosphate => myo-Inositol. Inositol 1-phosphate + H2O <=> myo-Inositol + Orthophosphate (R01185, EC 3.1.3.25). Catalysed by myo-inositol-1(or 4)-monophosphatase: Ping_1321.
  3-Oxopropanoate => Acetyl-CoA. 3-Oxopropanoate + CoA + NAD+ <=> Acetyl-CoA + CO2 + NADH + H+ (R00705, EC 1.2.1.18, 1.2.1.27). Catalysed by malonate-semialdehyde dehydrogenase (acetylating) / methylmalonate-semialdehyde dehydrogenase: Ping_2399.
  3-Oxopropanoate => Acetyl-CoA. 3-Oxopropanoate + CoA + NADP+ <=> Acetyl-CoA + CO2 + NADPH + H+ (R00706, EC 1.2.1.18). Catalysed by malonate-semialdehyde dehydrogenase (acetylating) / methylmalonate-semialdehyde dehydrogenase: Ping_2399.
  Glycerone phosphate => D-Glyceraldehyde 3-phosphate. D-Glyceraldehyde 3-phosphate <=> Glycerone phosphate (R01015, EC 5.3.1.1). Catalysed by triosephosphate isomerase (TIM): Ping_2199.
  myo-Inositol 4-phosphate => myo-Inositol. myo-Inositol 4-phosphate + H2O <=> myo-Inositol + Orthophosphate (R01186, EC 3.1.3.25). Catalysed by myo-inositol-1(or 4)-monophosphatase: Ping_1321.
